Organism: Oropetium thomaeum
Source: MapMan bin assignment (PLAZA 5.0)

Nucleoporin (1):
Ot_Chr7_g10165

Nucleoporin (1):
Ot_Chr2_g16311

MapMan bin: Protein translocation > nucleus > nucleocytoplasmic transport > nuclear pore complex (NPC) > cytoplasmic filaments
Identifier: 23.5.1.1.7
Parent bin: Protein translocation > nucleus > nucleocytoplasmic transport > nuclear pore complex (NPC)
Child terms with annotated genes: Protein translocation > nucleus > nucleocytoplasmic transport > nuclear pore complex (NPC) > cytoplasmic filaments > nucleoporin (NUP214) (1); Protein translocation > nucleus > nucleocytoplasmic transport > nuclear pore complex (NPC) > cytoplasmic filaments > nucleoporin (CG1) (1)
